One subsystem of EMBL GEMs Spirosoma radiotolerans DG5A, a genome-scale metabolic model of Spirosoma radiotolerans DG5A: 4 reactions and 4 genes.
The model file names no subsystems; reactions are grouped by the subsystem or pathway that their identifiers have in BiGG, VMH, KEGG or MetaCyc, so a group may be only a fragment of its pathway.

1. Dihydrodipicolinate reductase (NADH) reversible, EC 1.3.1.26
   2,3-Dihydrodipicolinate + H+ + NADH <-> NAD+ + 2,3,4,5-Tetrahydrodipicolinate  (cytosol)
   Genes: WP_046375889.1

2. L-2,3,4,5-tetrahydrodipicolinate N2-acetyltransferase, EC 2.3.1.89
   Acetyl-CoA + H2O + 2,3,4,5-Tetrahydrodipicolinate -> CoA + N-Acetyl-L-2-amino-6-oxopimelate  (cytosol)
   Genes: WP_046573669.1

3. E N-acetyl-L,L-diaminopimelate aminotransferase, EC 2.6.1.-
   L-Glutamate + N-Acetyl-L-2-amino-6-oxopimelate <-> 2-Oxoglutarate + N6-Acetyl-LL-2,6-diaminoheptanedioate  (cytosol)
   Genes: WP_046376320.1

4. N-acetyl-L,L-diaminopimelate deacetylase, EC 3.5.1.47
   H2O + N6-Acetyl-LL-2,6-diaminoheptanedioate <-> LL-2,6-Diaminoheptanedioate + Acetate  (cytosol)
   Genes: WP_046575466.1

Genes: WP_046376320.1, WP_046575466.1, WP_046375889.1, WP_046573669.1

Subsystem: Lysine biosynthesis